16bestgem Nannochloropsis gaditana: inosine-5'-phosphate biosynthesis I
Organism: Microchloropsis gaditana
4 reactions and 7 genes.

reaction | equation | compartment | EC | gene rule | PMID
IMP 1,2-hydrolase (decyclizing) | IMP + H2O <=> 5-formamido-1-(5-phospho-D-ribosyl)-imidazole-4-carboxamide | cytosol | - | Naga_100010g11 | -
10-Formyltetrahydrofolate:5'-phosphoribosyl-5-amino-4- | an N10-formyltetrahydrofolate + 5-amino-1-(5-phospho-D-ribosyl)imidazole-4-carboxamide <=> a tetrahydrofolate + 5-formamido-1-(5-phospho-D-ribosyl)-imidazole-4-carboxamide | cytosol | - | Naga_100010g11 | -
phosphoribosylaminoimidazole-succinocarboxamide synthase | ATP + 5-amino-1-(5-phospho-D-ribosyl)imidazole-4-carboxylate + L-aspartate => H+ + ADP + phosphate + 5'-phosphoribosyl-4-(N-succinocarboxamide)-5-aminoimidazole | cytosol | - | (Naga_101421g1) or (Naga_100001g134 and Naga_100004g33) or (Naga_100033g33) | -
adenylosuccinate lyase | 5'-phosphoribosyl-4-(N-succinocarboxamide)-5-aminoimidazole => fumarate + 5-amino-1-(5-phospho-D-ribosyl)imidazole-4-carboxamide | cytosol | - | (Naga_100068g14) or (Naga_100010g59) | -

Genes: Naga_100068g14, Naga_100010g59, Naga_100010g11, Naga_101421g1, Naga_100001g134, Naga_100004g33, Naga_100033g33